Hydrogen sulfide biosynthesis in Epichloe festucae Fl1

Class: Sulfur metabolism. Proteins placed by automatic annotation (unreviewed entries).

Sub-pathway: sulfite from sulfate
Step 1 of 3: sulfate adenylyltransferase (EC 2.7.7.4); adenylyl-sulfate kinase (EC 2.7.1.25). Genes: MET3 (C2857_002388, A0A7U3Q2P8)
  sulfate + ATP + H(+) = adenosine 5'-phosphosulfate + diphosphate [RHEA:18133]
  adenosine 5'-phosphosulfate + ATP = 3'-phosphoadenylyl sulfate + ADP + H(+) [RHEA:24152]
